Organism: Corynebacterium matruchotii ATCC 14266. Proteins placed by automatic annotation (unreviewed entries).

Sub-pathway: (S)-tetrahydrodipicolinate from L-aspartate
Step 1 of 4: aspartate kinase (EC 2.7.2.4). Genes: HMPREF0299_5821 (E0DBX7)
  L-aspartate + ATP = 4-phospho-L-aspartate + ADP [RHEA:23776]
Step 2 of 4: aspartate-semialdehyde dehydrogenase (EC 1.2.1.11). Genes: asd (HMPREF0299_5822, E0DBX8)
  L-aspartate 4-semialdehyde + phosphate + NADP(+) = 4-phospho-L-aspartate + NADPH + H(+) [RHEA:24284]
Step 3 of 4: 4-hydroxy-tetrahydrodipicolinate synthase (EC 4.3.3.7). Genes: dapA (HMPREF0299_6647, E0DFK3)
  L-aspartate 4-semialdehyde + pyruvate = (2S,4S)-4-hydroxy-2,3,4,5-tetrahydrodipicolinate + H2O + H(+) [RHEA:34171]
Step 4 of 4: 4-hydroxy-tetrahydrodipicolinate reductase (EC 1.17.1.8). Genes: dapB (HMPREF0299_6649, E0DFK5)
  (S)-2,3,4,5-tetrahydrodipicolinate + NAD(+) + H2O = (2S,4S)-4-hydroxy-2,3,4,5-tetrahydrodipicolinate + NADH + H(+) [RHEA:35323]
  (S)-2,3,4,5-tetrahydrodipicolinate + NADP(+) + H2O = (2S,4S)-4-hydroxy-2,3,4,5-tetrahydrodipicolinate + NADPH + H(+) [RHEA:35331]

Sub-pathway: LL-2,6-diaminopimelate from (S)-tetrahydrodipicolinate (succinylase route)
Step 1 of 3: 2,3,4,5-tetrahydropyridine-2,6-dicarboxylate N-succinyltransferase (EC 2.3.1.117). Genes: dapD (HMPREF0299_5475, E0DIG4)
  (S)-2,3,4,5-tetrahydrodipicolinate + succinyl-CoA + H2O = (S)-2-succinylamino-6-oxoheptanedioate + CoA [RHEA:17325]

Sub-pathway: DL-2,6-diaminopimelate from LL-2,6-diaminopimelate
Step 1 of 1: diaminopimelate epimerase (EC 5.1.1.7). Genes: dapF (HMPREF0299_6623, E0DFH9)
  (2S,6S)-2,6-diaminopimelate = meso-2,6-diaminopimelate [RHEA:15393]

Sub-pathway: L-lysine from DL-2,6-diaminopimelate
Step 1 of 1: diaminopimelate decarboxylase (EC 4.1.1.20). Genes: lysA (HMPREF0299_5401, E0DI91)
  meso-2,6-diaminopimelate + H(+) = L-lysine + CO2 [RHEA:15101]

Pathway: L-lysine biosynthesis via DAP pathway (amino-acid biosynthesis) in Corynebacterium matruchotii ATCC 14266.
